Vitamin digestion and absorption - Armigeres subalbatus
KEGG pathway asua04977
Organism: Armigeres subalbatus (Eukaryotes > Animals > Insects > Diptera)
Genes are placed on KEGG's reference pathway by orthology. The organism may not use every step.
Class: Organismal Systems > Digestive system

Vitamins are a diverse and chemically unrelated group of organic substances that share a common feature of being essential for normal health and well-being. They catalyze numerous biochemical reactions. Because humans and other mammals cannot synthesize these compounds (except for some synthesis of niacin), they must obtain them from exogenous sources via intestinal absorption. Vitamins are classified based on their solubility in water or fat. Most of the water-soluble vitamins are transported across the small intestinal membrane by carrier-mediated mechanisms, but vitamin B12, cobalamin, is transported by a receptor-mediated mechanism. Intestinal absorption of fat-soluble vitamins requires all of the processes needed for fat absorption. After digestion, these vitamins and the products of pancreatic hydrolysis of triglycerides (TG) are emulsified by bile salts to form mixed micelles which are taken up by intestinal enterocytes and incorporated into chylomicrons (CM). CM are then secreted into the lymphatic system, and finally moves into the plasma.

## Interactions and regulation (reference wiring, genes placed by orthology)
- 134211003 [CUBN] binds Amnionless.
- Cyanocobalamin/Methylcobalamin/Cobamide coenzyme binds 134211003 [CUBN].

## Genes
- 134211003: cubilin homolog [K14616]
- Amnionless (134227265): protein amnionless [K18259]
- MRP (134212356): multidrug resistance-associated protein 1 isoform X1 [K05665; EC 7.6.2.3]
- 134213771: multidrug resistance-associated protein 1-like isoform X1 [K05665; EC 7.6.2.3]
- 134213772: multidrug resistance-associated protein 1-like [K05665; EC 7.6.2.3]
- 134213773: multidrug resistance-associated protein 1-like [K05665; EC 7.6.2.3]
- 134213774: multidrug resistance-associated protein 1-like isoform X1 [K05665; EC 7.6.2.3]
- 134213776: multidrug resistance-associated protein 1-like isoform X1 [K05665; EC 7.6.2.3]
- 134213868: thiamine transporter 1-like [K14610]
- 134215209: folate-like transporter 3 [K14610]
- 134223358: thiamine transporter 1-like [K14610]
- 134227648: thiamine transporter 1-like [K14610]
- 134202466: solute carrier family 52, riboflavin transporter, member 3-B-like [K14620]
- 134203747: solute carrier family 52, riboflavin transporter, member 3-B-like [K14620]
- 134207750: solute carrier family 23 member 2 [K14611]
- 134207900: probable peptidoglycan muropeptide transporter SLC46 [K14613]
- 134209923: probable peptidoglycan muropeptide transporter SLC46 [K14613]
- 134209929: probable peptidoglycan muropeptide transporter SLC46 isoform X1 [K14613]
- 134209930: probable peptidoglycan muropeptide transporter SLC46 [K14613]
- 134214712: probable peptidoglycan muropeptide transporter SLC46 [K14613]
- 134205151: scavenger receptor class B member 1 isoform X1 [K13885]
- 134211740: scavenger receptor class B member 1 isoform X1 [K13885]
- emp (134211747): scavenger receptor class B member 1 isoform X1 [K13885]
- 134211763: lysosome membrane protein 2 isoform X1 [K13885]
- 134212002: protein croquemort-like [K13885]
- dsb (134217659): scavenger receptor class B member 1 [K13885]
- 134219527: sensory neuron membrane protein 1-like [K13885]
- 134219534: sensory neuron membrane protein 1-like isoform X1 [K13885]
- 134225455: protein peste-like [K13885]
- 134202304: pancreatic triacylglycerol lipase-like [K14073; EC 3.1.1.3]
- 134202305: pancreatic triacylglycerol lipase-like [K14073; EC 3.1.1.3]
- 134203352: pancreatic lipase-related protein 2-like [K14073; EC 3.1.1.3]
- 134204082: pancreatic triacylglycerol lipase-like isoform X1 [K14073; EC 3.1.1.3]
- 134204316: pancreatic triacylglycerol lipase-like [K14073; EC 3.1.1.3]
- 134216839: pancreatic triacylglycerol lipase-like [K14073; EC 3.1.1.3]
- 134218023: pancreatic triacylglycerol lipase-like isoform X1 [K14073; EC 3.1.1.3]
- 134220789: pancreatic triacylglycerol lipase-like [K14073; EC 3.1.1.3]
- 134220793: pancreatic triacylglycerol lipase-like [K14073; EC 3.1.1.3]
